EMBL GEMs Acetohalobium arabaticum DSM 5501: Lipopolysaccharide Biosynthesis / Recycling
Organism: Acetohalobium arabaticum DSM 5501
47 reactions and 23 genes.
The model file names no subsystems; reactions are grouped by the subsystem or pathway that their identifiers have in BiGG, VMH, KEGG or MetaCyc, so a group may be only a fragment of its pathway.

- D-Arabinose 5-phosphate + H2O + Phosphoenolpyruvate => 3-Deoxy-D-manno-octulosonate 8-phosphate + Phosphate in the cytosol. 3-deoxy -D-manno-octulosonic -acid 8-phosphate synthase (EC 2.5.1.55), encoded by WP_013279111.1.
- H2O + 3-Deoxy-D-manno-octulosonate 8-phosphate => 3-Deoxy-D-manno-2-octulosonate + Phosphate in the cytosol. 3-deoxy-manno-octulosonate-8-phosphatase (EC 3.1.3.45), encoded by WP_013279109.1.
- CTP + 3-Deoxy-D-manno-2-octulosonate => CMP-3-deoxy-D-manno-octulosonate + Diphosphate in the cytosol. 3-deoxy-manno-octulosonate cytidylyltransferase (EC 2.7.7.38), encoded by WP_013279112.1.
- CMP-3-deoxy-D-manno-octulosonate + 2,3,2'3'-Tetrakis(beta-hydroxymyristoyl)-D-glucosaminyl-1,6-beta-D-glucosamine 1,4'-bisphosphate => CMP + H+ + KDO-lipid IV(A) in the cytosol. 3-deoxy-D-manno-octulosonic acid transferase (EC 2.4.99.12), encoded by WP_013279097.1.
- CMP-3-deoxy-D-manno-octulosonate + KDO-lipid IV(A) => CMP + H+ + KDO(2)-lipid IV(A) in the cytosol. 3-deoxy-D-manno-octulosonic acid transferase (EC 2.4.99.13), encoded by WP_013279097.1.
- Dodecanoyl-ACP (n-C12:0ACP) + KDO(2)-lipid IV(A) => Acyl carrier protein + KDO(2)-lipid IV(A) with laurate in the cytosol. Endotoxin Synthesis (lauroyl transferase) (EC 2.3.1.241), encoded by WP_013279108.1.
- (R)-3-Hydroxytetradecanoyl-[acyl-carrier protein] + UDP-N-acetyl-D-glucosamine <=> Acyl carrier protein + UDP-3-O-(3-hydroxytetradecanoyl)-N-acetylglucosamine in the cytosol. UDP-N-acetylglucosamine acyltransferase (EC 2.3.1.129), encoded by WP_013279118.1 or (WP_013277990.1 and WP_013279118.1).
- (R)-3-Hydroxytetradecanoyl-[acyl-carrier protein] + UDP-2-N-acetylglucose-2,3-diamine <=> Acyl carrier protein + H+ + UDP-3-N-(3-hydroxytetradecanoyl)-2-N-acetylglucosediamine in the cytosol. UDP-2-N-acetylglucose-2,3-diamine acyltransferase, encoded by WP_013279118.1.
- H2O + UDP-3-N-(3-hydroxytetradecanoyl)-2-N-acetylglucosediamine => Acetate + UDP-3-N-(3-hydroxytetradecanoyl)-glucose-2,3-diamine in the cytosol. UDP-3-N-2-N-acetylglucosediamine deacetylase, no gene assigned.
- (R)-3-Hydroxytetradecanoyl-[acyl-carrier protein] + UDP-3-N-(3-hydroxytetradecanoyl)-glucose-2,3-diamine => Acyl carrier protein + H+ + UDP-2,3-bis(3-hydroxytetradecanoyl)glucosediamine in the cytosol. UDP-3-N-(3-hydroxymyristoyl)glucosediamine 2-N-acyltransferase, encoded by WP_013279124.1.
- 2,3-Bis(3-hydroxytetradecanoyl)-beta-D-glucosediamine 1-phosphate + UDP-2,3-bis(3-hydroxytetradecanoyl)glucosediamine => H+ + UDP + Lipid A Disaccharide (glucosediaminyl) in the cytosol. Lipid A disaccaride synthase (glucosediaminyl), encoded by WP_013279116.1.
- ATP + Lipid A Disaccharide (glucosediaminyl) => ADP + H+ + 2,3,2'3'-Tetrakis(beta-hydroxymyristoyl)-D-glucosaminyl-1,6-beta-D-glucosediaminyl 1,4'-bisphosphate in the cytosol. Tetraacyldisaccharide 4'kinase (glucosediaminyl), encoded by WP_013279113.1.
- CMP-3-deoxy-D-manno-octulosonate + 2,3,2'3'-Tetrakis(beta-hydroxymyristoyl)-D-glucosaminyl-1,6-beta-D-glucosediaminyl 1,4'-bisphosphate => CMP + H+ + KDO-lipid IV(A) (glucosediaminyl) in the cytosol. 3-deoxy-D-manno-octulosonic acid transferase (glucosediaminyl), encoded by WP_013279097.1.
- CMP-3-deoxy-D-manno-octulosonate + KDO-lipid IV(A) (glucosediaminyl) => CMP + H+ + KDO(2)-lipid IV(A) (glucosediaminyl) in the cytosol. 3-deoxy-D-manno-octulosonic acid transferase (glucosediaminyl), encoded by WP_013279097.1.
- Dodecanoyl-ACP (n-C12:0ACP) + KDO(2)-lipid IV(A) (glucosediaminyl) => Acyl carrier protein + KDO(2)-lipid IV(A) with laurate (glucosediaminyl) in the cytosol. Endotoxin Synthesis (lauroyl transferase) (glucosediaminyl), encoded by WP_013279108.1.
- Myristoyl-ACP (n-C14:0ACP) + KDO(2)-lipid IV(A) with laurate (glucosediaminyl) => Acyl carrier protein + KDO(2)-lipid (A) (glucosediaminyl) in the cytosol. Endotoxin Synthesis (myristoyl transferase) (glucosediaminyl), no gene assigned.
- ADP-L-glycero-D-manno-heptose + KDO(2)-lipid (A) (glucosediaminyl) => ADP + H+ + Heptosyl-kdo2-lipidA (glucosediaminyl) in the cytosol. Heptosyltransferase I (LPS core synthesis) (glucosediaminyl), no gene assigned.
- ADP-L-glycero-D-manno-heptose + Heptosyl-kdo2-lipidA (glucosediaminyl) => ADP + H+ + Heptosyl-heptosyl-kdo2-lipidA (glucosediaminyl) in the cytosol. Heptosyltransferase II (LPS core synthesis) (glucosediaminyl), encoded by WP_013279095.1.
- UDPglucose + Heptosyl-heptosyl-kdo2-lipidA (glucosediaminyl) => H+ + UDP + Glucosyl-heptosyl-heptosyl-kdo2-lipidA (glucosediamine) in the cytosol. Glucosyltransferase (LPS core synthesis) (glucosediamine) (glucosyl-(1->4Hep1)-heptosyl-(1->3)-heptosyl-(1->5)-kdo2-lipidA), encoded by WP_013279094.1.
- ADP-L-glycero-D-manno-heptose + Glucosyl-heptosyl-heptosyl-kdo2-lipidA (glucosediamine) => ADP + H+ + Heptosyl-glucosyl-heptosyl-heptosyl-kdo2-lipidA (glucosediamine) in the cytosol. Heptosyltransferase (LPS core synthesis) (glucosediamine) (heptosyl-(1->3Hep2)-glucosyl-(1->4Hep1)-heptosyl-(1->3)-heptosyl-(1->5)-kdo2-lipidA), no gene assigned.
- ATP [cytosol] + H2O [cytosol] + Heptosyl-glucosyl-heptosyl-heptosyl-kdo2-lipidA (glucosediamine) [cytosol] => ADP [cytosol] + H+ [cytosol] + Phosphate [cytosol] + Heptosyl-glucosyl-heptosyl-heptosyl-kdo2-lipidA (glucosediamine) [periplasm]. Geobacter metallireucens modelified lipid A transport via ABC system (periplasm), encoded by WP_083771396.1.
- Undecaprenyl phosphate-4-amino-4-deoxy-L-arabinose + Heptosyl-glucosyl-heptosyl-heptosyl-kdo2-lipidA (glucosediamine) => Undecaprenyl phosphate + 4-Amino-4-deoxy-L-arabinose modified core oligosaccharide lipid A (G. metallireducens, variant 2) in the periplasm. 4-amino-4-deoxy-L-arabinotransferase (LPS lipid A modification, periplasmic face of membrane)), no gene assigned.
- ATP [cytosol] + H2O [cytosol] + 4-Amino-4-deoxy-L-arabinose modified core oligosaccharide lipid A (G. metallireducens, variant 2) [periplasm] => ADP [cytosol] + H+ [cytosol] + Phosphate [cytosol] + 4-Amino-4-deoxy-L-arabinose modified core oligosaccharide lipid A (G. metallireducens, variant 2) [extracellular space]. G. metallireducens core lipid A transport via ABC system (periplasm to extracellular), no gene assigned.
- Undecaprenyl phosphate [periplasm] => Undecaprenyl phosphate [cytosol]. Undecaprenyl phosphate transport (cytoplasm to periplasm), no gene assigned.
- H2O + UDP-2,3-bis(3-hydroxytetradecanoyl)glucosediamine => 2 H+ + UMP + 2,3-Bis(3-hydroxytetradecanoyl)-beta-D-glucosediamine 1-phosphate in the cytosol. UDP-N-2,N-3-di-(3-hydroxyacyl)glucosediamine pyrophosphatase, no gene assigned.
- H2O + UDP-3-O-(3-hydroxytetradecanoyl)-N-acetylglucosamine => Acetate + UDP-3-O-(3-hydroxytetradecanoyl)-D-glucosamine in the cytosol. UDP-3-O-acetylglucosamine deacetylase (EC 3.5.1.108), encoded by WP_013279120.1.
- (R)-3-Hydroxytetradecanoyl-[acyl-carrier protein] + UDP-3-O-(3-hydroxytetradecanoyl)-D-glucosamine => Acyl carrier protein + H+ + UDP-2,3-bis(3-hydroxytetradecanoyl)glucosamine in the cytosol. UDP-3-O-(3-hydroxymyristoyl)glucosamine acyltransferase (EC 2.3.1.191), encoded by WP_013278821.1 or WP_013279060.1 or WP_013279124.1.
- 2,3-Bis(3-hydroxytetradecanoyl)-beta-D-glucosaminyl 1-phosphate + UDP-2,3-bis(3-hydroxytetradecanoyl)glucosamine => H+ + Lipid A Disaccharide + UDP in the cytosol. Lipid A disaccaride synthase (EC 2.4.1.182), encoded by WP_013279116.1.
- ATP + Lipid A Disaccharide => ADP + H+ + 2,3,2'3'-Tetrakis(beta-hydroxymyristoyl)-D-glucosaminyl-1,6-beta-D-glucosamine 1,4'-bisphosphate in the cytosol. Tetraacyldisaccharide 4'kinase (EC 2.7.1.130), encoded by WP_013279113.1.
- H2O + UDP-2,3-bis(3-hydroxytetradecanoyl)glucosamine => 2 H+ + 2,3-Bis(3-hydroxytetradecanoyl)-beta-D-glucosaminyl 1-phosphate + UMP in the cytosol. UDP-sugar hydrolase (EC 3.6.1.54), no gene assigned.
- KDO(2)-lipid IV(A) with laurate + Myristoyl-ACP (n-C14:0ACP) => Acyl carrier protein + KDO(2)-lipid (A) in the cytosol. Endotoxin Synthesis (myristoyl transferase) (EC 2.3.1.243), no gene assigned.
- ATP [cytosol] + H2O [cytosol] + KDO(2)-lipid (A) [cytosol] => ADP [cytosol] + H+ [cytosol] + Phosphate [cytosol] + KDO(2)-lipid (A) [periplasm]. Lipid A transport via ABC system (periplasm), encoded by WP_013277656.1 or WP_083771396.1.
- KDO(2)-lipid (A) [periplasm] => KDO(2)-lipid (A) [extracellular space]. Lipid A transport via vector (periplasm to extracellular), no gene assigned.
- Cis-hexadec-9-enoyl-[acyl-carrier protein] (n-C16:1) + KDO(2)-lipid IV(A) => Acyl carrier protein + KDO(2)-lipid IV(A) with palmitoleoyl in the cytosol. Endotoxin Synthesis (palmitoleoyl ACP), encoded by WP_013279108.1.
- KDO(2)-lipid IV(A) with palmitoleoyl + Myristoyl-ACP (n-C14:0ACP) => Acyl carrier protein + Cold adapted KDO(2)-lipid (A) in the cytosol. Endotoxin Synthesis (myristoyl transferase), no gene assigned.
- ATP [cytosol] + H2O [cytosol] + Cold adapted KDO(2)-lipid (A) [cytosol] => ADP [cytosol] + H+ [cytosol] + Phosphate [cytosol] + Cold adapted KDO(2)-lipid (A) [periplasm]. Lipid (cold) A transport via ABC system (periplasm), encoded by WP_013277656.1.
- Cold adapted KDO(2)-lipid (A) [periplasm] => Cold adapted KDO(2)-lipid (A) [extracellular space]. Cold lipid A transport via vector (periplasm to extracellular), no gene assigned.
- Sedoheptulose 7-phosphate => D-Glycero-D-manno-heptose 7-phosphate in the cytosol. Sedoheptulose 7-phosphate isomerase (EC 5.3.1.28), no gene assigned.
- ATP + D-Glycero-D-manno-heptose 7-phosphate => ADP + D-Glycero-D-manno-heptose 1,7-bisphosphate + H+ in the cytosol. D-glycero-D-manno-heptose 7-phosphate kinase, encoded by WP_013277219.1 or WP_013278648.1.
- D-Glycero-D-manno-heptose 1,7-bisphosphate + H2O => D-Glycero-D-manno-heptose 1-phosphate + Phosphate in the cytosol. D-glycero-D-manno-heptose 1,7-bisphosphate phosphatase, encoded by WP_013277218.1.
- ATP + D-Glycero-D-manno-heptose 1-phosphate + H+ => ADP-D-glycero-D-manno-heptose + Diphosphate in the cytosol. D-glycero-D-manno-hepose 1-phosphate adenyltransferase (EC 2.7.7.70), encoded by WP_013277219.1 or WP_013278648.1.
- ADP-D-glycero-D-manno-heptose => ADP-L-glycero-D-manno-heptose in the cytosol. ADP-D-glycero-D-manno-heptose epimerase (EC 5.1.3.20), no gene assigned.
- Nicotinamide adenine dinucleotide + UDP-N-acetyl-D-glucosamine <=> H+ + Nicotinamide adenine dinucleotide - reduced + UDP-2-acetamido-2-deoxy-alpha-D-ribo-hexopyranos-3-ulose in the cytosol. UDP-N-acetylglucosamine 3-dehydrogenase, NAD-dependent, encoded by WP_013278194.1.
- L-Glutamate + UDP-2-acetamido-2-deoxy-alpha-D-ribo-hexopyranos-3-ulose <=> 2-Oxoglutarate + UDP-2-N-acetylglucose-2,3-diamine in the cytosol. UDP-2-acetamido-2-deoxy-alpha-D-ribo-hexopyranos-3-ulose 3-aminotransferase, encoded by WP_013279059.1.
- L-Glutamate + UDP-4-keto-pyranose <=> 2-Oxoglutarate + Uridine 5''-diphospho-{beta}-4-deoxy-4-amino-L-arabinose in the cytosol. UDP-4''-ketopentose:UDP-4-amino-4-deoxy-L-arabinose aminotransferase (EC 2.6.1.87), encoded by WP_013279045.1.
- Nicotinamide adenine dinucleotide + UDP-D-glucuronate => CO2 + Nicotinamide adenine dinucleotide - reduced + UDP-4-keto-pyranose in the cytosol. UDP-glucuronate C-4'' decarboxylase (EC 1.1.1.305), no gene assigned.
- Undecaprenyl phosphate-4-amino-4-deoxy-L-arabinose [cytosol] => Undecaprenyl phosphate-4-amino-4-deoxy-L-arabinose [periplasm]. Transport (cytoplasm to periplasm), no gene assigned.

Genes: WP_013279108.1, WP_013279094.1, WP_083771396.1, WP_013277219.1, WP_013278648.1, WP_013277218.1, WP_013279095.1, WP_013279112.1, WP_013279109.1, WP_013279111.1, WP_013277656.1, WP_013279116.1, WP_013279097.1, WP_013279113.1, WP_013278821.1, WP_013279060.1, WP_013279124.1, WP_013278194.1, WP_013279059.1, WP_013279118.1, WP_013277990.1, WP_013279045.1, WP_013279120.1